Organism: Arthrobacter rhombi. Proteins placed by automatic annotation (unreviewed entries).

Sub-pathway: L-histidine from 5-phospho-alpha-D-ribose 1-diphosphate
Step 1 of 9: ATP phosphoribosyltransferase (EC 2.4.2.17). Genes: hisG (FM101_12330, A0A1R4GPY6)
  1-(5-phospho-beta-D-ribosyl)-ATP + diphosphate = 5-phospho-alpha-D-ribose 1-diphosphate + ATP [RHEA:18473]
Step 2 of 9: phosphoribosyl-ATP diphosphatase (EC 3.6.1.31). Genes: hisE (FM101_12325, A0A1R4GPM6)
  1-(5-phospho-beta-D-ribosyl)-ATP + H2O = 1-(5-phospho-beta-D-ribosyl)-5'-AMP + diphosphate + H(+) [RHEA:22828]
Step 3 of 9: phosphoribosyl-AMP cyclohydrolase (EC 3.5.4.19); phosphoribosyl-ATP diphosphatase (EC 3.6.1.31). Genes: FM101_12365 (A0A1R4GQ19)
  1-(5-phospho-beta-D-ribosyl)-5'-AMP + H2O = 1-(5-phospho-beta-D-ribosyl)-5-[(5-phospho-beta-D-ribosylamino)methylideneamino]imidazole-4-carboxamide [RHEA:20049]
  1-(5-phospho-beta-D-ribosyl)-ATP + H2O = 1-(5-phospho-beta-D-ribosyl)-5'-AMP + diphosphate + H(+) [RHEA:22828]
Step 4 of 9: 1-(5-phosphoribosyl)-5-[(5-phosphoribosylamino)methylideneamino]imidazole-4-carboxamide isomerase (EC 5.3.1.16). Genes: hisA (FM101_06785, A0A1R4FZP1)
  1-(5-phospho-beta-D-ribosyl)-5-[(5-phospho-beta-D-ribosylamino)methylideneamino]imidazole-4-carboxamide = 5-[(5-phospho-1-deoxy-D-ribulos-1-ylimino)methylamino]-1-(5-phospho-beta-D-ribosyl)imidazole-4-carboxamide [RHEA:15469]
Step 5 of 9: imidazole glycerol-phosphate synthase (EC 4.3.2.10). Genes: FM101_12335 (A0A1R4GPI5)
  5-[(5-phospho-1-deoxy-D-ribulos-1-ylimino)methylamino]-1-(5-phospho-beta-D-ribosyl)imidazole-4-carboxamide + L-glutamine = D-erythro-1-(imidazol-4-yl)glycerol 3-phosphate + 5-amino-1-(5-phospho-beta-D-ribosyl)imidazole-4-carboxamide + L-glutamate + H(+) [RHEA:24793]
Step 5 of 9: imidazole glycerol-phosphate synthase (EC 4.3.2.10); glutaminase (EC 3.5.1.2). Genes: hisH (FM101_06795, A0A1R4FZP4)
  5-[(5-phospho-1-deoxy-D-ribulos-1-ylimino)methylamino]-1-(5-phospho-beta-D-ribosyl)imidazole-4-carboxamide + L-glutamine = D-erythro-1-(imidazol-4-yl)glycerol 3-phosphate + 5-amino-1-(5-phospho-beta-D-ribosyl)imidazole-4-carboxamide + L-glutamate + H(+) [RHEA:24793]
  L-glutamine + H2O = L-glutamate + NH4(+) [RHEA:15889]
Step 6 of 9: imidazoleglycerol-phosphate dehydratase (EC 4.2.1.19). Genes: hisB (FM101_06800, A0A1R4FZW8)
  D-erythro-1-(imidazol-4-yl)glycerol 3-phosphate = 3-(imidazol-4-yl)-2-oxopropyl phosphate + H2O [RHEA:11040]
Step 7 of 9: histidinol-phosphate transaminase (EC 2.6.1.9). Genes: hisC (FM101_05520, A0A1R4FSE4), hisC (FM101_06805, A0A1R4FZX8)
  L-histidinol phosphate + 2-oxoglutarate = 3-(imidazol-4-yl)-2-oxopropyl phosphate + L-glutamate [RHEA:23744]
Step 8 of 9: histidinol-phosphatase (EC 3.1.3.15). Genes: FM101_09475 (A0A1R4GCI9)
  L-histidinol phosphate + H2O = L-histidinol + phosphate [RHEA:14465]
Step 9 of 9: histidinol dehydrogenase (EC 1.1.1.23). Genes: hisD (FM101_11890, A0A1R4GN54)
  L-histidinol + 2 NAD(+) + H2O = L-histidine + 2 NADH + 3 H(+) [RHEA:20641]

Pathway: L-histidine biosynthesis (amino-acid biosynthesis) in Arthrobacter rhombi.
